L-valine degradation in Mycobacterium aquaticum

Class: Amino-acid degradation. Proteins placed by automatic annotation (unreviewed entries).

Member: 3-hydroxyisobutyrate dehydrogenase (EC 1.1.1.31). Genes: BST13_23480 (A0A1X0AQ08)
  3-hydroxy-2-methylpropanoate + NAD(+) = 2-methyl-3-oxopropanoate + NADH + H(+) [RHEA:17681]
